Vancomycin resistance - Fervidobacterium thailandense
KEGG pathway fthl01502
Organism: Fervidobacterium thailandense (Prokaryotes > Bacteria > Thermotogota > Fervidobacterium)
The steps and any description are KEGG's general ones. This genome's genes are matched to them by orthology.
Only part of this genome's gene assignments is listed here.
Class: Human Diseases > Drug resistance: antimicrobial

Genes
* mraY (U0O82_02740): phospho-N-acetylmuramoyl-pentapeptide-transferase [K01000; EC 2.7.8.13]
* alr (U0O82_05015): alanine racemase [K01775; EC 5.1.1.1]
* murF (U0O82_02745): UDP-N-acetylmuramoyl-tripeptide--D-alanyl-D-alanine ligase [K01929; EC 6.3.2.10]
* U0O82_06105: UDP-N-acetylglucosamine--N-acetylmuramyl-(pentapeptide) pyrophosphoryl-undecaprenol N-acetylglucosamine transferase [K02563; EC 2.4.1.227]
